Hydrogen sulfide biosynthesis in Caballeronia arationis

Class: Sulfur metabolism. Proteins placed by automatic annotation (unreviewed entries).

Sub-pathway: sulfite from sulfate
Step 2 of 3: adenylyl-sulfate kinase (EC 2.7.1.25). Genes: cysC (SAMN05446927_4064, A0A7Z7N3F9)
  adenosine 5'-phosphosulfate + ATP = 3'-phosphoadenylyl sulfate + ADP + H(+) [RHEA:24152]
